One subsystem of ecModel (Yeast-Species-GEMs, ec_Saccharomyces_cerevisiae_GEM), a genome-scale metabolic model of Saccharomyces cerevisiae S288C: 809 reactions and 31 genes (part 7 of 7).

- 2.2584e-05 prot_P36165 [cytoplasm] + pmet_r_3271 [lipid particle] → H+ [lipid particle] + oleate [lipid particle] + diglyceride (1-16:1, 2-16:1) [lipid particle]. TAG lipase (1-16:1, 2-16:1, 3-18:1), lipid particle (No2), encoded by TGL4.
- 2.2584e-05 prot_P40308 [cytoplasm] + pmet_r_3271 [lipid particle] → H+ [lipid particle] + oleate [lipid particle] + diglyceride (1-16:1, 2-16:1) [lipid particle]. TAG lipase (1-16:1, 2-16:1, 3-18:1), lipid particle (No3), encoded by TGL3.
- 2.2584e-05 prot_Q12043 [cytoplasm] + pmet_r_3271 [lipid particle] → H+ [lipid particle] + oleate [lipid particle] + diglyceride (1-16:1, 2-16:1) [lipid particle]. TAG lipase (1-16:1, 2-16:1, 3-18:1), lipid particle (No4), encoded by TGL5.
- 2.2584e-05 prot_P36165 [cytoplasm] + pmet_r_3270 [lipid particle] → H+ [lipid particle] + stearate [lipid particle] + diglyceride (1-16:1, 2-16:1) [lipid particle]. TAG lipase (1-16:1, 2-16:1, 3-18:0), lipid particle (No2), encoded by TGL4.
- 2.2584e-05 prot_P40308 [cytoplasm] + pmet_r_3270 [lipid particle] → H+ [lipid particle] + stearate [lipid particle] + diglyceride (1-16:1, 2-16:1) [lipid particle]. TAG lipase (1-16:1, 2-16:1, 3-18:0), lipid particle (No3), encoded by TGL3.
- 2.2584e-05 prot_Q12043 [cytoplasm] + pmet_r_3270 [lipid particle] → H+ [lipid particle] + stearate [lipid particle] + diglyceride (1-16:1, 2-16:1) [lipid particle]. TAG lipase (1-16:1, 2-16:1, 3-18:0), lipid particle (No4), encoded by TGL5.
- 2.2584e-05 prot_P36165 [cytoplasm] + pmet_r_3269 [lipid particle] → H+ [lipid particle] + palmitoleate [lipid particle] + diglyceride (1-16:1, 2-16:1) [lipid particle]. TAG lipase (1-16:1, 2-16:1, 3-16:1), lipid particle (No2), encoded by TGL4.
- 2.2584e-05 prot_P40308 [cytoplasm] + pmet_r_3269 [lipid particle] → H+ [lipid particle] + palmitoleate [lipid particle] + diglyceride (1-16:1, 2-16:1) [lipid particle]. TAG lipase (1-16:1, 2-16:1, 3-16:1), lipid particle (No3), encoded by TGL3.
- 2.2584e-05 prot_Q12043 [cytoplasm] + pmet_r_3269 [lipid particle] → H+ [lipid particle] + palmitoleate [lipid particle] + diglyceride (1-16:1, 2-16:1) [lipid particle]. TAG lipase (1-16:1, 2-16:1, 3-16:1), lipid particle (No4), encoded by TGL5.
- 2.2584e-05 prot_P36165 [cytoplasm] + pmet_r_3268 [lipid particle] → H+ [lipid particle] + palmitate [lipid particle] + diglyceride (1-16:1, 2-16:1) [lipid particle]. TAG lipase (1-16:1, 2-16:1, 3-16:0), lipid particle (No2), encoded by TGL4.
- 2.2584e-05 prot_P40308 [cytoplasm] + pmet_r_3268 [lipid particle] → H+ [lipid particle] + palmitate [lipid particle] + diglyceride (1-16:1, 2-16:1) [lipid particle]. TAG lipase (1-16:1, 2-16:1, 3-16:0), lipid particle (No3), encoded by TGL3.
- 2.2584e-05 prot_Q12043 [cytoplasm] + pmet_r_3268 [lipid particle] → H+ [lipid particle] + palmitate [lipid particle] + diglyceride (1-16:1, 2-16:1) [lipid particle]. TAG lipase (1-16:1, 2-16:1, 3-16:0), lipid particle (No4), encoded by TGL5.
- palmitoyl-CoA [lipid particle] + diglyceride (1-16:1, 2-18:1) [lipid particle] + 0.00032051 prot_Q08650 [cytoplasm] → CoA [lipid particle] + triglyceride (1-16:1, 2-18:1, 3-16:0) [lipid particle]. diacylglycerol acyltransferase (1-16:1, 2-18:1, 3-16:0), lipid particle (No1), encoded by DGA1.
- triglyceride (1-16:1, 2-18:1, 3-16:0) + H2O → pmet_r_3284 in the lipid particle. TAG lipase (1-16:1, 2-18:1, 3-16:0), lipid particle (arm), encoded by LDH1 or TGL4 or TGL3 or TGL5.
- 2.2584e-05 prot_P38139 [cytoplasm] + pmet_r_3284 [lipid particle] → H+ [lipid particle] + palmitate [lipid particle] + diglyceride (1-16:1, 2-18:1) [lipid particle]. TAG lipase (1-16:1, 2-18:1, 3-16:0), lipid particle (No1), encoded by LDH1.
- palmitoleoyl-CoA(4-) [lipid particle] + diglyceride (1-16:1, 2-18:1) [lipid particle] + 0.00032051 prot_Q08650 [cytoplasm] → CoA [lipid particle] + triglyceride (1-16:1, 2-18:1, 3-16:1) [lipid particle]. diacylglycerol acyltransferase (1-16:1, 2-18:1, 3-16:1), lipid particle (No1), encoded by DGA1.
- triglyceride (1-16:1, 2-18:1, 3-16:1) + H2O → pmet_r_3285 in the lipid particle. TAG lipase (1-16:1, 2-18:1, 3-16:1), lipid particle (arm), encoded by LDH1 or TGL4 or TGL3 or TGL5.
- 2.2584e-05 prot_P38139 [cytoplasm] + pmet_r_3285 [lipid particle] → H+ [lipid particle] + palmitoleate [lipid particle] + diglyceride (1-16:1, 2-18:1) [lipid particle]. TAG lipase (1-16:1, 2-18:1, 3-16:1), lipid particle (No1), encoded by LDH1.
- stearoyl-CoA [lipid particle] + diglyceride (1-16:1, 2-18:1) [lipid particle] + 0.00032051 prot_Q08650 [cytoplasm] → CoA [lipid particle] + triglyceride (1-16:1, 2-18:1, 3-18:0) [lipid particle]. diacylglycerol acyltransferase (1-16:1, 2-18:1, 3-18:0), lipid particle (No1), encoded by DGA1.
- triglyceride (1-16:1, 2-18:1, 3-18:0) + H2O → pmet_r_3286 in the lipid particle. TAG lipase (1-16:1, 2-18:1, 3-18:0), lipid particle (arm), encoded by LDH1 or TGL4 or TGL3 or TGL5.
- 2.2584e-05 prot_P38139 [cytoplasm] + pmet_r_3286 [lipid particle] → H+ [lipid particle] + stearate [lipid particle] + diglyceride (1-16:1, 2-18:1) [lipid particle]. TAG lipase (1-16:1, 2-18:1, 3-18:0), lipid particle (No1), encoded by LDH1.
- oleoyl-CoA [lipid particle] + diglyceride (1-16:1, 2-18:1) [lipid particle] + 0.00032051 prot_Q08650 [cytoplasm] → CoA [lipid particle] + triglyceride (1-16:1, 2-18:1, 3-18:1) [lipid particle]. diacylglycerol acyltransferase (1-16:1, 2-18:1, 3-18:1), lipid particle (No1), encoded by DGA1.
- triglyceride (1-16:1, 2-18:1, 3-18:1) + H2O → pmet_r_3287 in the lipid particle. TAG lipase (1-16:1, 2-18:1, 3-18:1), lipid particle (arm), encoded by LDH1 or TGL4 or TGL3 or TGL5.
- 2.2584e-05 prot_P38139 [cytoplasm] + pmet_r_3287 [lipid particle] → H+ [lipid particle] + oleate [lipid particle] + diglyceride (1-16:1, 2-18:1) [lipid particle]. TAG lipase (1-16:1, 2-18:1, 3-18:1), lipid particle (No1), encoded by LDH1.
- diglyceride (1-16:1, 2-18:1) [lipid particle] + H2O [lipid particle] + 2.2584e-05 prot_P40308 [cytoplasm] → H+ [lipid particle] + oleate [lipid particle] + 1-monoglyceride (16:1) [lipid particle]. DAG lipase (1-16:1, 2-18:1), lipid particle (No1), encoded by TGL3.
- 2.2584e-05 prot_P36165 [cytoplasm] + pmet_r_3287 [lipid particle] → H+ [lipid particle] + oleate [lipid particle] + diglyceride (1-16:1, 2-18:1) [lipid particle]. TAG lipase (1-16:1, 2-18:1, 3-18:1), lipid particle (No2), encoded by TGL4.
- 2.2584e-05 prot_P40308 [cytoplasm] + pmet_r_3287 [lipid particle] → H+ [lipid particle] + oleate [lipid particle] + diglyceride (1-16:1, 2-18:1) [lipid particle]. TAG lipase (1-16:1, 2-18:1, 3-18:1), lipid particle (No3), encoded by TGL3.
- 2.2584e-05 prot_Q12043 [cytoplasm] + pmet_r_3287 [lipid particle] → H+ [lipid particle] + oleate [lipid particle] + diglyceride (1-16:1, 2-18:1) [lipid particle]. TAG lipase (1-16:1, 2-18:1, 3-18:1), lipid particle (No4), encoded by TGL5.
- 2.2584e-05 prot_P36165 [cytoplasm] + pmet_r_3286 [lipid particle] → H+ [lipid particle] + stearate [lipid particle] + diglyceride (1-16:1, 2-18:1) [lipid particle]. TAG lipase (1-16:1, 2-18:1, 3-18:0), lipid particle (No2), encoded by TGL4.
- 2.2584e-05 prot_P40308 [cytoplasm] + pmet_r_3286 [lipid particle] → H+ [lipid particle] + stearate [lipid particle] + diglyceride (1-16:1, 2-18:1) [lipid particle]. TAG lipase (1-16:1, 2-18:1, 3-18:0), lipid particle (No3), encoded by TGL3.
- 2.2584e-05 prot_Q12043 [cytoplasm] + pmet_r_3286 [lipid particle] → H+ [lipid particle] + stearate [lipid particle] + diglyceride (1-16:1, 2-18:1) [lipid particle]. TAG lipase (1-16:1, 2-18:1, 3-18:0), lipid particle (No4), encoded by TGL5.
- 2.2584e-05 prot_P36165 [cytoplasm] + pmet_r_3285 [lipid particle] → H+ [lipid particle] + palmitoleate [lipid particle] + diglyceride (1-16:1, 2-18:1) [lipid particle]. TAG lipase (1-16:1, 2-18:1, 3-16:1), lipid particle (No2), encoded by TGL4.
- 2.2584e-05 prot_P40308 [cytoplasm] + pmet_r_3285 [lipid particle] → H+ [lipid particle] + palmitoleate [lipid particle] + diglyceride (1-16:1, 2-18:1) [lipid particle]. TAG lipase (1-16:1, 2-18:1, 3-16:1), lipid particle (No3), encoded by TGL3.
- 2.2584e-05 prot_Q12043 [cytoplasm] + pmet_r_3285 [lipid particle] → H+ [lipid particle] + palmitoleate [lipid particle] + diglyceride (1-16:1, 2-18:1) [lipid particle]. TAG lipase (1-16:1, 2-18:1, 3-16:1), lipid particle (No4), encoded by TGL5.
- 2.2584e-05 prot_P36165 [cytoplasm] + pmet_r_3284 [lipid particle] → H+ [lipid particle] + palmitate [lipid particle] + diglyceride (1-16:1, 2-18:1) [lipid particle]. TAG lipase (1-16:1, 2-18:1, 3-16:0), lipid particle (No2), encoded by TGL4.
- 2.2584e-05 prot_P40308 [cytoplasm] + pmet_r_3284 [lipid particle] → H+ [lipid particle] + palmitate [lipid particle] + diglyceride (1-16:1, 2-18:1) [lipid particle]. TAG lipase (1-16:1, 2-18:1, 3-16:0), lipid particle (No3), encoded by TGL3.
- 2.2584e-05 prot_Q12043 [cytoplasm] + pmet_r_3284 [lipid particle] → H+ [lipid particle] + palmitate [lipid particle] + diglyceride (1-16:1, 2-18:1) [lipid particle]. TAG lipase (1-16:1, 2-18:1, 3-16:0), lipid particle (No4), encoded by TGL5.
- palmitoyl-CoA [lipid particle] + diglyceride (1-18:0, 2-16:1) [lipid particle] + 0.00032051 prot_Q08650 [cytoplasm] → CoA [lipid particle] + triglyceride (1-18:0, 2-16:1, 3-16:0) [lipid particle]. diacylglycerol acyltransferase (1-18:0, 2-16:1, 3-16:0), lipid particle (No1), encoded by DGA1.
- triglyceride (1-18:0, 2-16:1, 3-16:0) + H2O → pmet_r_3272 in the lipid particle. TAG lipase (1-18:0, 2-16:1, 3-16:0), lipid particle (arm), encoded by LDH1 or TGL4 or TGL3 or TGL5.
- 2.2584e-05 prot_P38139 [cytoplasm] + pmet_r_3272 [lipid particle] → H+ [lipid particle] + palmitate [lipid particle] + diglyceride (1-18:0, 2-16:1) [lipid particle]. TAG lipase (1-18:0, 2-16:1, 3-16:0), lipid particle (No1), encoded by LDH1.
- palmitoleoyl-CoA(4-) [lipid particle] + diglyceride (1-18:0, 2-16:1) [lipid particle] + 0.00032051 prot_Q08650 [cytoplasm] → CoA [lipid particle] + triglyceride (1-18:0, 2-16:1, 3-16:1) [lipid particle]. diacylglycerol acyltransferase (1-18:0, 2-16:1, 3-16:1), lipid particle (No1), encoded by DGA1.
- triglyceride (1-18:0, 2-16:1, 3-16:1) + H2O → pmet_r_3273 in the lipid particle. TAG lipase (1-18:0, 2-16:1, 3-16:1), lipid particle (arm), encoded by LDH1 or TGL4 or TGL3 or TGL5.
- 2.2584e-05 prot_P38139 [cytoplasm] + pmet_r_3273 [lipid particle] → H+ [lipid particle] + palmitoleate [lipid particle] + diglyceride (1-18:0, 2-16:1) [lipid particle]. TAG lipase (1-18:0, 2-16:1, 3-16:1), lipid particle (No1), encoded by LDH1.
- stearoyl-CoA [lipid particle] + diglyceride (1-18:0, 2-16:1) [lipid particle] + 0.00032051 prot_Q08650 [cytoplasm] → CoA [lipid particle] + triglyceride (1-18:0, 2-16:1, 3-18:0) [lipid particle]. diacylglycerol acyltransferase (1-18:0, 2-16:1, 3-18:0), lipid particle (No1), encoded by DGA1.
- triglyceride (1-18:0, 2-16:1, 3-18:0) + H2O → pmet_r_3274 in the lipid particle. TAG lipase (1-18:0, 2-16:1, 3-18:0), lipid particle (arm), encoded by LDH1 or TGL4 or TGL3 or TGL5.
- 2.2584e-05 prot_P38139 [cytoplasm] + pmet_r_3274 [lipid particle] → H+ [lipid particle] + stearate [lipid particle] + diglyceride (1-18:0, 2-16:1) [lipid particle]. TAG lipase (1-18:0, 2-16:1, 3-18:0), lipid particle (No1), encoded by LDH1.
- oleoyl-CoA [lipid particle] + diglyceride (1-18:0, 2-16:1) [lipid particle] + 0.00032051 prot_Q08650 [cytoplasm] → CoA [lipid particle] + triglyceride (1-18:0, 2-16:1, 3-18:1) [lipid particle]. diacylglycerol acyltransferase (1-18:0, 2-16:1, 3-18:1), lipid particle (No1), encoded by DGA1.
- triglyceride (1-18:0, 2-16:1, 3-18:1) + H2O → pmet_r_3275 in the lipid particle. TAG lipase (1-18:0, 2-16:1, 3-18:1), lipid particle (arm), encoded by LDH1 or TGL4 or TGL3 or TGL5.
- 2.2584e-05 prot_P38139 [cytoplasm] + pmet_r_3275 [lipid particle] → H+ [lipid particle] + oleate [lipid particle] + diglyceride (1-18:0, 2-16:1) [lipid particle]. TAG lipase (1-18:0, 2-16:1, 3-18:1), lipid particle (No1), encoded by LDH1.
- diglyceride (1-18:0, 2-16:1) [lipid particle] + H2O [lipid particle] + 2.2584e-05 prot_P40308 [cytoplasm] → H+ [lipid particle] + palmitoleate [lipid particle] + 1-monoglyceride (18:0) [lipid particle]. DAG lipase (1-18:0, 2-16:1), lipid particle (No1), encoded by TGL3.
- H2O [lipid particle] + 1-monoglyceride (18:0) [lipid particle] + 0.00024582 prot_P28321 [cytoplasm] → H+ [lipid particle] + stearate [lipid particle] + glycerol [lipid particle]. MAG lipase (1-18:0), lipid particle (No1), encoded by YJU3.
- 2.2584e-05 prot_P36165 [cytoplasm] + pmet_r_3275 [lipid particle] → H+ [lipid particle] + oleate [lipid particle] + diglyceride (1-18:0, 2-16:1) [lipid particle]. TAG lipase (1-18:0, 2-16:1, 3-18:1), lipid particle (No2), encoded by TGL4.
- 2.2584e-05 prot_P40308 [cytoplasm] + pmet_r_3275 [lipid particle] → H+ [lipid particle] + oleate [lipid particle] + diglyceride (1-18:0, 2-16:1) [lipid particle]. TAG lipase (1-18:0, 2-16:1, 3-18:1), lipid particle (No3), encoded by TGL3.
- 2.2584e-05 prot_Q12043 [cytoplasm] + pmet_r_3275 [lipid particle] → H+ [lipid particle] + oleate [lipid particle] + diglyceride (1-18:0, 2-16:1) [lipid particle]. TAG lipase (1-18:0, 2-16:1, 3-18:1), lipid particle (No4), encoded by TGL5.
- 2.2584e-05 prot_P36165 [cytoplasm] + pmet_r_3274 [lipid particle] → H+ [lipid particle] + stearate [lipid particle] + diglyceride (1-18:0, 2-16:1) [lipid particle]. TAG lipase (1-18:0, 2-16:1, 3-18:0), lipid particle (No2), encoded by TGL4.
- 2.2584e-05 prot_P40308 [cytoplasm] + pmet_r_3274 [lipid particle] → H+ [lipid particle] + stearate [lipid particle] + diglyceride (1-18:0, 2-16:1) [lipid particle]. TAG lipase (1-18:0, 2-16:1, 3-18:0), lipid particle (No3), encoded by TGL3.
- 2.2584e-05 prot_Q12043 [cytoplasm] + pmet_r_3274 [lipid particle] → H+ [lipid particle] + stearate [lipid particle] + diglyceride (1-18:0, 2-16:1) [lipid particle]. TAG lipase (1-18:0, 2-16:1, 3-18:0), lipid particle (No4), encoded by TGL5.
- 2.2584e-05 prot_P36165 [cytoplasm] + pmet_r_3273 [lipid particle] → H+ [lipid particle] + palmitoleate [lipid particle] + diglyceride (1-18:0, 2-16:1) [lipid particle]. TAG lipase (1-18:0, 2-16:1, 3-16:1), lipid particle (No2), encoded by TGL4.
- 2.2584e-05 prot_P40308 [cytoplasm] + pmet_r_3273 [lipid particle] → H+ [lipid particle] + palmitoleate [lipid particle] + diglyceride (1-18:0, 2-16:1) [lipid particle]. TAG lipase (1-18:0, 2-16:1, 3-16:1), lipid particle (No3), encoded by TGL3.
- 2.2584e-05 prot_Q12043 [cytoplasm] + pmet_r_3273 [lipid particle] → H+ [lipid particle] + palmitoleate [lipid particle] + diglyceride (1-18:0, 2-16:1) [lipid particle]. TAG lipase (1-18:0, 2-16:1, 3-16:1), lipid particle (No4), encoded by TGL5.
- 2.2584e-05 prot_P36165 [cytoplasm] + pmet_r_3272 [lipid particle] → H+ [lipid particle] + palmitate [lipid particle] + diglyceride (1-18:0, 2-16:1) [lipid particle]. TAG lipase (1-18:0, 2-16:1, 3-16:0), lipid particle (No2), encoded by TGL4.
- 2.2584e-05 prot_P40308 [cytoplasm] + pmet_r_3272 [lipid particle] → H+ [lipid particle] + palmitate [lipid particle] + diglyceride (1-18:0, 2-16:1) [lipid particle]. TAG lipase (1-18:0, 2-16:1, 3-16:0), lipid particle (No3), encoded by TGL3.
- 2.2584e-05 prot_Q12043 [cytoplasm] + pmet_r_3272 [lipid particle] → H+ [lipid particle] + palmitate [lipid particle] + diglyceride (1-18:0, 2-16:1) [lipid particle]. TAG lipase (1-18:0, 2-16:1, 3-16:0), lipid particle (No4), encoded by TGL5.
- palmitoyl-CoA [lipid particle] + diglyceride (1-18:0, 2-18:1) [lipid particle] + 0.00032051 prot_Q08650 [cytoplasm] → CoA [lipid particle] + triglyceride (1-18:0, 2-18:1, 3-16:0) [lipid particle]. diacylglycerol acyltransferase (1-18:0, 2-18:1, 3-16:0), lipid particle (No1), encoded by DGA1.
- triglyceride (1-18:0, 2-18:1, 3-16:0) + H2O → pmet_r_3288 in the lipid particle. TAG lipase (1-18:0, 2-18:1, 3-16:0), lipid particle (arm), encoded by LDH1 or TGL4 or TGL3 or TGL5.
- 2.2584e-05 prot_P38139 [cytoplasm] + pmet_r_3288 [lipid particle] → H+ [lipid particle] + palmitate [lipid particle] + diglyceride (1-18:0, 2-18:1) [lipid particle]. TAG lipase (1-18:0, 2-18:1, 3-16:0), lipid particle (No1), encoded by LDH1.
- palmitoleoyl-CoA(4-) [lipid particle] + diglyceride (1-18:0, 2-18:1) [lipid particle] + 0.00032051 prot_Q08650 [cytoplasm] → CoA [lipid particle] + triglyceride (1-18:0, 2-18:1, 3-16:1) [lipid particle]. diacylglycerol acyltransferase (1-18:0, 2-18:1, 3-16:1), lipid particle (No1), encoded by DGA1.
- triglyceride (1-18:0, 2-18:1, 3-16:1) + H2O → pmet_r_3289 in the lipid particle. TAG lipase (1-18:0, 2-18:1, 3-16:1), lipid particle (arm), encoded by LDH1 or TGL4 or TGL3 or TGL5.
- 2.2584e-05 prot_P38139 [cytoplasm] + pmet_r_3289 [lipid particle] → H+ [lipid particle] + palmitoleate [lipid particle] + diglyceride (1-18:0, 2-18:1) [lipid particle]. TAG lipase (1-18:0, 2-18:1, 3-16:1), lipid particle (No1), encoded by LDH1.
- stearoyl-CoA [lipid particle] + diglyceride (1-18:0, 2-18:1) [lipid particle] + 0.00032051 prot_Q08650 [cytoplasm] → CoA [lipid particle] + triglyceride (1-18:0, 2-18:1, 3-18:0) [lipid particle]. diacylglycerol acyltransferase (1-18:0, 2-18:1, 3-18:0), lipid particle (No1), encoded by DGA1.
- triglyceride (1-18:0, 2-18:1, 3-18:0) + H2O → pmet_r_3290 in the lipid particle. TAG lipase (1-18:0, 2-18:1, 3-18:0), lipid particle (arm), encoded by LDH1 or TGL4 or TGL3 or TGL5.
- 2.2584e-05 prot_P38139 [cytoplasm] + pmet_r_3290 [lipid particle] → H+ [lipid particle] + stearate [lipid particle] + diglyceride (1-18:0, 2-18:1) [lipid particle]. TAG lipase (1-18:0, 2-18:1, 3-18:0), lipid particle (No1), encoded by LDH1.
- oleoyl-CoA [lipid particle] + diglyceride (1-18:0, 2-18:1) [lipid particle] + 0.00032051 prot_Q08650 [cytoplasm] → CoA [lipid particle] + triglyceride (1-18:0, 2-18:1, 3-18:1) [lipid particle]. diacylglycerol acyltransferase (1-18:0, 2-18:1, 3-18:1), lipid particle (No1), encoded by DGA1.
- triglyceride (1-18:0, 2-18:1, 3-18:1) + H2O → pmet_r_3291 in the lipid particle. TAG lipase (1-18:0, 2-18:1, 3-18:1), lipid particle (arm), encoded by LDH1 or TGL4 or TGL3 or TGL5.
- 2.2584e-05 prot_P38139 [cytoplasm] + pmet_r_3291 [lipid particle] → H+ [lipid particle] + oleate [lipid particle] + diglyceride (1-18:0, 2-18:1) [lipid particle]. TAG lipase (1-18:0, 2-18:1, 3-18:1), lipid particle (No1), encoded by LDH1.
- diglyceride (1-18:0, 2-18:1) [lipid particle] + H2O [lipid particle] + 2.2584e-05 prot_P40308 [cytoplasm] → H+ [lipid particle] + oleate [lipid particle] + 1-monoglyceride (18:0) [lipid particle]. DAG lipase (1-18:0, 2-18:1), lipid particle (No1), encoded by TGL3.
- 2.2584e-05 prot_P36165 [cytoplasm] + pmet_r_3291 [lipid particle] → H+ [lipid particle] + oleate [lipid particle] + diglyceride (1-18:0, 2-18:1) [lipid particle]. TAG lipase (1-18:0, 2-18:1, 3-18:1), lipid particle (No2), encoded by TGL4.
- 2.2584e-05 prot_P40308 [cytoplasm] + pmet_r_3291 [lipid particle] → H+ [lipid particle] + oleate [lipid particle] + diglyceride (1-18:0, 2-18:1) [lipid particle]. TAG lipase (1-18:0, 2-18:1, 3-18:1), lipid particle (No3), encoded by TGL3.
- 2.2584e-05 prot_Q12043 [cytoplasm] + pmet_r_3291 [lipid particle] → H+ [lipid particle] + oleate [lipid particle] + diglyceride (1-18:0, 2-18:1) [lipid particle]. TAG lipase (1-18:0, 2-18:1, 3-18:1), lipid particle (No4), encoded by TGL5.
- 2.2584e-05 prot_P36165 [cytoplasm] + pmet_r_3290 [lipid particle] → H+ [lipid particle] + stearate [lipid particle] + diglyceride (1-18:0, 2-18:1) [lipid particle]. TAG lipase (1-18:0, 2-18:1, 3-18:0), lipid particle (No2), encoded by TGL4.
- 2.2584e-05 prot_P40308 [cytoplasm] + pmet_r_3290 [lipid particle] → H+ [lipid particle] + stearate [lipid particle] + diglyceride (1-18:0, 2-18:1) [lipid particle]. TAG lipase (1-18:0, 2-18:1, 3-18:0), lipid particle (No3), encoded by TGL3.
- 2.2584e-05 prot_Q12043 [cytoplasm] + pmet_r_3290 [lipid particle] → H+ [lipid particle] + stearate [lipid particle] + diglyceride (1-18:0, 2-18:1) [lipid particle]. TAG lipase (1-18:0, 2-18:1, 3-18:0), lipid particle (No4), encoded by TGL5.
- 2.2584e-05 prot_P36165 [cytoplasm] + pmet_r_3289 [lipid particle] → H+ [lipid particle] + palmitoleate [lipid particle] + diglyceride (1-18:0, 2-18:1) [lipid particle]. TAG lipase (1-18:0, 2-18:1, 3-16:1), lipid particle (No2), encoded by TGL4.
- 2.2584e-05 prot_P40308 [cytoplasm] + pmet_r_3289 [lipid particle] → H+ [lipid particle] + palmitoleate [lipid particle] + diglyceride (1-18:0, 2-18:1) [lipid particle]. TAG lipase (1-18:0, 2-18:1, 3-16:1), lipid particle (No3), encoded by TGL3.
- 2.2584e-05 prot_Q12043 [cytoplasm] + pmet_r_3289 [lipid particle] → H+ [lipid particle] + palmitoleate [lipid particle] + diglyceride (1-18:0, 2-18:1) [lipid particle]. TAG lipase (1-18:0, 2-18:1, 3-16:1), lipid particle (No4), encoded by TGL5.
- 2.2584e-05 prot_P36165 [cytoplasm] + pmet_r_3288 [lipid particle] → H+ [lipid particle] + palmitate [lipid particle] + diglyceride (1-18:0, 2-18:1) [lipid particle]. TAG lipase (1-18:0, 2-18:1, 3-16:0), lipid particle (No2), encoded by TGL4.
- 2.2584e-05 prot_P40308 [cytoplasm] + pmet_r_3288 [lipid particle] → H+ [lipid particle] + palmitate [lipid particle] + diglyceride (1-18:0, 2-18:1) [lipid particle]. TAG lipase (1-18:0, 2-18:1, 3-16:0), lipid particle (No3), encoded by TGL3.
- 2.2584e-05 prot_Q12043 [cytoplasm] + pmet_r_3288 [lipid particle] → H+ [lipid particle] + palmitate [lipid particle] + diglyceride (1-18:0, 2-18:1) [lipid particle]. TAG lipase (1-18:0, 2-18:1, 3-16:0), lipid particle (No4), encoded by TGL5.
- palmitoyl-CoA [lipid particle] + diglyceride (1-18:1, 2-16:1) [lipid particle] + 0.00032051 prot_Q08650 [cytoplasm] → CoA [lipid particle] + triglyceride (1-18:1, 2-16:1, 3-16:0) [lipid particle]. diacylglycerol acyltransferase (1-18:1, 2-16:1, 3-16:0), lipid particle (No1), encoded by DGA1.
- triglyceride (1-18:1, 2-16:1, 3-16:0) + H2O → pmet_r_3276 in the lipid particle. TAG lipase (1-18:1, 2-16:1, 3-16:0), lipid particle (arm), encoded by LDH1 or TGL4 or TGL3 or TGL5.
- 2.2584e-05 prot_P38139 [cytoplasm] + pmet_r_3276 [lipid particle] → H+ [lipid particle] + palmitate [lipid particle] + diglyceride (1-18:1, 2-16:1) [lipid particle]. TAG lipase (1-18:1, 2-16:1, 3-16:0), lipid particle (No1), encoded by LDH1.
- palmitoleoyl-CoA(4-) [lipid particle] + diglyceride (1-18:1, 2-16:1) [lipid particle] + 0.00032051 prot_Q08650 [cytoplasm] → CoA [lipid particle] + triglyceride (1-18:1, 2-16:1, 3-16:1) [lipid particle]. diacylglycerol acyltransferase (1-18:1, 2-16:1, 3-16:1), lipid particle (No1), encoded by DGA1.
- triglyceride (1-18:1, 2-16:1, 3-16:1) + H2O → pmet_r_3277 in the lipid particle. TAG lipase (1-18:1, 2-16:1, 3-16:1), lipid particle (arm), encoded by LDH1 or TGL4 or TGL3 or TGL5.
- 2.2584e-05 prot_P38139 [cytoplasm] + pmet_r_3277 [lipid particle] → H+ [lipid particle] + palmitoleate [lipid particle] + diglyceride (1-18:1, 2-16:1) [lipid particle]. TAG lipase (1-18:1, 2-16:1, 3-16:1), lipid particle (No1), encoded by LDH1.
- stearoyl-CoA [lipid particle] + diglyceride (1-18:1, 2-16:1) [lipid particle] + 0.00032051 prot_Q08650 [cytoplasm] → CoA [lipid particle] + triglyceride (1-18:1, 2-16:1, 3-18:0) [lipid particle]. diacylglycerol acyltransferase (1-18:1, 2-16:1, 3-18:0), lipid particle (No1), encoded by DGA1.
- triglyceride (1-18:1, 2-16:1, 3-18:0) + H2O → pmet_r_3278 in the lipid particle. TAG lipase (1-18:1, 2-16:1, 3-18:0), lipid particle (arm), encoded by LDH1 or TGL4 or TGL3 or TGL5.
- 2.2584e-05 prot_P38139 [cytoplasm] + pmet_r_3278 [lipid particle] → H+ [lipid particle] + stearate [lipid particle] + diglyceride (1-18:1, 2-16:1) [lipid particle]. TAG lipase (1-18:1, 2-16:1, 3-18:0), lipid particle (No1), encoded by LDH1.
- oleoyl-CoA [lipid particle] + diglyceride (1-18:1, 2-16:1) [lipid particle] + 0.00032051 prot_Q08650 [cytoplasm] → CoA [lipid particle] + triglyceride (1-18:1, 2-16:1, 3-18:1) [lipid particle]. diacylglycerol acyltransferase (1-18:1, 2-16:1, 3-18:1), lipid particle (No1), encoded by DGA1.
- triglyceride (1-18:1, 2-16:1, 3-18:1) + H2O → pmet_r_3279 in the lipid particle. TAG lipase (1-18:1, 2-16:1, 3-18:1), lipid particle (arm), encoded by LDH1 or TGL4 or TGL3 or TGL5.
- 2.2584e-05 prot_P38139 [cytoplasm] + pmet_r_3279 [lipid particle] → H+ [lipid particle] + oleate [lipid particle] + diglyceride (1-18:1, 2-16:1) [lipid particle]. TAG lipase (1-18:1, 2-16:1, 3-18:1), lipid particle (No1), encoded by LDH1.
- diglyceride (1-18:1, 2-16:1) [lipid particle] + H2O [lipid particle] + 2.2584e-05 prot_P40308 [cytoplasm] → H+ [lipid particle] + palmitoleate [lipid particle] + 1-monoglyceride (18:1) [lipid particle]. DAG lipase (1-18:1, 2-16:1), lipid particle (No1), encoded by TGL3.
- H2O [lipid particle] + 1-monoglyceride (18:1) [lipid particle] + 0.00024582 prot_P28321 [cytoplasm] → H+ [lipid particle] + oleate [lipid particle] + glycerol [lipid particle]. MAG lipase (1-18:1), lipid particle (No1), encoded by YJU3.
- 2.2584e-05 prot_P36165 [cytoplasm] + pmet_r_3279 [lipid particle] → H+ [lipid particle] + oleate [lipid particle] + diglyceride (1-18:1, 2-16:1) [lipid particle]. TAG lipase (1-18:1, 2-16:1, 3-18:1), lipid particle (No2), encoded by TGL4.
- 2.2584e-05 prot_P40308 [cytoplasm] + pmet_r_3279 [lipid particle] → H+ [lipid particle] + oleate [lipid particle] + diglyceride (1-18:1, 2-16:1) [lipid particle]. TAG lipase (1-18:1, 2-16:1, 3-18:1), lipid particle (No3), encoded by TGL3.
- 2.2584e-05 prot_Q12043 [cytoplasm] + pmet_r_3279 [lipid particle] → H+ [lipid particle] + oleate [lipid particle] + diglyceride (1-18:1, 2-16:1) [lipid particle]. TAG lipase (1-18:1, 2-16:1, 3-18:1), lipid particle (No4), encoded by TGL5.
- 2.2584e-05 prot_P36165 [cytoplasm] + pmet_r_3278 [lipid particle] → H+ [lipid particle] + stearate [lipid particle] + diglyceride (1-18:1, 2-16:1) [lipid particle]. TAG lipase (1-18:1, 2-16:1, 3-18:0), lipid particle (No2), encoded by TGL4.
- 2.2584e-05 prot_P40308 [cytoplasm] + pmet_r_3278 [lipid particle] → H+ [lipid particle] + stearate [lipid particle] + diglyceride (1-18:1, 2-16:1) [lipid particle]. TAG lipase (1-18:1, 2-16:1, 3-18:0), lipid particle (No3), encoded by TGL3.
- 2.2584e-05 prot_Q12043 [cytoplasm] + pmet_r_3278 [lipid particle] → H+ [lipid particle] + stearate [lipid particle] + diglyceride (1-18:1, 2-16:1) [lipid particle]. TAG lipase (1-18:1, 2-16:1, 3-18:0), lipid particle (No4), encoded by TGL5.
- 2.2584e-05 prot_P36165 [cytoplasm] + pmet_r_3277 [lipid particle] → H+ [lipid particle] + palmitoleate [lipid particle] + diglyceride (1-18:1, 2-16:1) [lipid particle]. TAG lipase (1-18:1, 2-16:1, 3-16:1), lipid particle (No2), encoded by TGL4.
- 2.2584e-05 prot_P40308 [cytoplasm] + pmet_r_3277 [lipid particle] → H+ [lipid particle] + palmitoleate [lipid particle] + diglyceride (1-18:1, 2-16:1) [lipid particle]. TAG lipase (1-18:1, 2-16:1, 3-16:1), lipid particle (No3), encoded by TGL3.
- 2.2584e-05 prot_Q12043 [cytoplasm] + pmet_r_3277 [lipid particle] → H+ [lipid particle] + palmitoleate [lipid particle] + diglyceride (1-18:1, 2-16:1) [lipid particle]. TAG lipase (1-18:1, 2-16:1, 3-16:1), lipid particle (No4), encoded by TGL5.
- 2.2584e-05 prot_P36165 [cytoplasm] + pmet_r_3276 [lipid particle] → H+ [lipid particle] + palmitate [lipid particle] + diglyceride (1-18:1, 2-16:1) [lipid particle]. TAG lipase (1-18:1, 2-16:1, 3-16:0), lipid particle (No2), encoded by TGL4.
- 2.2584e-05 prot_P40308 [cytoplasm] + pmet_r_3276 [lipid particle] → H+ [lipid particle] + palmitate [lipid particle] + diglyceride (1-18:1, 2-16:1) [lipid particle]. TAG lipase (1-18:1, 2-16:1, 3-16:0), lipid particle (No3), encoded by TGL3.
- 2.2584e-05 prot_Q12043 [cytoplasm] + pmet_r_3276 [lipid particle] → H+ [lipid particle] + palmitate [lipid particle] + diglyceride (1-18:1, 2-16:1) [lipid particle]. TAG lipase (1-18:1, 2-16:1, 3-16:0), lipid particle (No4), encoded by TGL5.
- palmitoyl-CoA [lipid particle] + diglyceride (1-18:1, 2-18:1) [lipid particle] + 0.00032051 prot_Q08650 [cytoplasm] → CoA [lipid particle] + triglyceride (1-18:1, 2-18:1, 3-16:0) [lipid particle]. diacylglycerol acyltransferase (1-18:1, 2-18:1, 3-16:0), lipid particle (No1), encoded by DGA1.
- triglyceride (1-18:1, 2-18:1, 3-16:0) + H2O → pmet_r_3292 in the lipid particle. TAG lipase (1-18:1, 2-18:1, 3-16:0), lipid particle (arm), encoded by LDH1 or TGL4 or TGL3 or TGL5.
- 2.2584e-05 prot_P38139 [cytoplasm] + pmet_r_3292 [lipid particle] → H+ [lipid particle] + palmitate [lipid particle] + diglyceride (1-18:1, 2-18:1) [lipid particle]. TAG lipase (1-18:1, 2-18:1, 3-16:0), lipid particle (No1), encoded by LDH1.
- palmitoleoyl-CoA(4-) [lipid particle] + diglyceride (1-18:1, 2-18:1) [lipid particle] + 0.00032051 prot_Q08650 [cytoplasm] → CoA [lipid particle] + triglyceride (1-18:1, 2-18:1, 3-16:1) [lipid particle]. diacylglycerol acyltransferase (1-18:1, 2-18:1, 3-16:1), lipid particle (No1), encoded by DGA1.
- triglyceride (1-18:1, 2-18:1, 3-16:1) + H2O → pmet_r_3293 in the lipid particle. TAG lipase (1-18:1, 2-18:1, 3-16:1), lipid particle (arm), encoded by LDH1 or TGL4 or TGL3 or TGL5.
- 2.2584e-05 prot_P38139 [cytoplasm] + pmet_r_3293 [lipid particle] → H+ [lipid particle] + palmitoleate [lipid particle] + diglyceride (1-18:1, 2-18:1) [lipid particle]. TAG lipase (1-18:1, 2-18:1, 3-16:1), lipid particle (No1), encoded by LDH1.
- stearoyl-CoA [lipid particle] + diglyceride (1-18:1, 2-18:1) [lipid particle] + 0.00032051 prot_Q08650 [cytoplasm] → CoA [lipid particle] + triglyceride (1-18:1, 2-18:1, 3-18:0) [lipid particle]. diacylglycerol acyltransferase (1-18:1, 2-18:1, 3-18:0), lipid particle (No1), encoded by DGA1.
- triglyceride (1-18:1, 2-18:1, 3-18:0) + H2O → pmet_r_3294 in the lipid particle. TAG lipase (1-18:1, 2-18:1, 3-18:0), lipid particle (arm), encoded by LDH1 or TGL4 or TGL3 or TGL5.
- 2.2584e-05 prot_P38139 [cytoplasm] + pmet_r_3294 [lipid particle] → H+ [lipid particle] + stearate [lipid particle] + diglyceride (1-18:1, 2-18:1) [lipid particle]. TAG lipase (1-18:1, 2-18:1, 3-18:0), lipid particle (No1), encoded by LDH1.
- oleoyl-CoA [lipid particle] + diglyceride (1-18:1, 2-18:1) [lipid particle] + 0.00032051 prot_Q08650 [cytoplasm] → CoA [lipid particle] + triglyceride (1-18:1, 2-18:1, 3-18:1) [lipid particle]. diacylglycerol acyltransferase (1-18:1, 2-18:1, 3-18:1), lipid particle (No1), encoded by DGA1.
- triglyceride (1-18:1, 2-18:1, 3-18:1) + H2O → pmet_r_3295 in the lipid particle. TAG lipase (1-18:1, 2-18:1, 3-18:1), lipid particle (arm), encoded by LDH1 or TGL4 or TGL3 or TGL5.
- 2.2584e-05 prot_P38139 [cytoplasm] + pmet_r_3295 [lipid particle] → H+ [lipid particle] + oleate [lipid particle] + diglyceride (1-18:1, 2-18:1) [lipid particle]. TAG lipase (1-18:1, 2-18:1, 3-18:1), lipid particle (No1), encoded by LDH1.
- diglyceride (1-18:1, 2-18:1) [lipid particle] + H2O [lipid particle] + 2.2584e-05 prot_P40308 [cytoplasm] → H+ [lipid particle] + oleate [lipid particle] + 1-monoglyceride (18:1) [lipid particle]. DAG lipase (1-18:1, 2-18:1), lipid particle (No1), encoded by TGL3.
- 2.2584e-05 prot_P36165 [cytoplasm] + pmet_r_3295 [lipid particle] → H+ [lipid particle] + oleate [lipid particle] + diglyceride (1-18:1, 2-18:1) [lipid particle]. TAG lipase (1-18:1, 2-18:1, 3-18:1), lipid particle (No2), encoded by TGL4.
- 2.2584e-05 prot_P40308 [cytoplasm] + pmet_r_3295 [lipid particle] → H+ [lipid particle] + oleate [lipid particle] + diglyceride (1-18:1, 2-18:1) [lipid particle]. TAG lipase (1-18:1, 2-18:1, 3-18:1), lipid particle (No3), encoded by TGL3.
- 2.2584e-05 prot_Q12043 [cytoplasm] + pmet_r_3295 [lipid particle] → H+ [lipid particle] + oleate [lipid particle] + diglyceride (1-18:1, 2-18:1) [lipid particle]. TAG lipase (1-18:1, 2-18:1, 3-18:1), lipid particle (No4), encoded by TGL5.
- 2.2584e-05 prot_P36165 [cytoplasm] + pmet_r_3294 [lipid particle] → H+ [lipid particle] + stearate [lipid particle] + diglyceride (1-18:1, 2-18:1) [lipid particle]. TAG lipase (1-18:1, 2-18:1, 3-18:0), lipid particle (No2), encoded by TGL4.
- 2.2584e-05 prot_P40308 [cytoplasm] + pmet_r_3294 [lipid particle] → H+ [lipid particle] + stearate [lipid particle] + diglyceride (1-18:1, 2-18:1) [lipid particle]. TAG lipase (1-18:1, 2-18:1, 3-18:0), lipid particle (No3), encoded by TGL3.
- 2.2584e-05 prot_Q12043 [cytoplasm] + pmet_r_3294 [lipid particle] → H+ [lipid particle] + stearate [lipid particle] + diglyceride (1-18:1, 2-18:1) [lipid particle]. TAG lipase (1-18:1, 2-18:1, 3-18:0), lipid particle (No4), encoded by TGL5.
- 2.2584e-05 prot_P36165 [cytoplasm] + pmet_r_3293 [lipid particle] → H+ [lipid particle] + palmitoleate [lipid particle] + diglyceride (1-18:1, 2-18:1) [lipid particle]. TAG lipase (1-18:1, 2-18:1, 3-16:1), lipid particle (No2), encoded by TGL4.
- 2.2584e-05 prot_P40308 [cytoplasm] + pmet_r_3293 [lipid particle] → H+ [lipid particle] + palmitoleate [lipid particle] + diglyceride (1-18:1, 2-18:1) [lipid particle]. TAG lipase (1-18:1, 2-18:1, 3-16:1), lipid particle (No3), encoded by TGL3.
- 2.2584e-05 prot_Q12043 [cytoplasm] + pmet_r_3293 [lipid particle] → H+ [lipid particle] + palmitoleate [lipid particle] + diglyceride (1-18:1, 2-18:1) [lipid particle]. TAG lipase (1-18:1, 2-18:1, 3-16:1), lipid particle (No4), encoded by TGL5.
- 2.2584e-05 prot_P36165 [cytoplasm] + pmet_r_3292 [lipid particle] → H+ [lipid particle] + palmitate [lipid particle] + diglyceride (1-18:1, 2-18:1) [lipid particle]. TAG lipase (1-18:1, 2-18:1, 3-16:0), lipid particle (No2), encoded by TGL4.
- 2.2584e-05 prot_P40308 [cytoplasm] + pmet_r_3292 [lipid particle] → H+ [lipid particle] + palmitate [lipid particle] + diglyceride (1-18:1, 2-18:1) [lipid particle]. TAG lipase (1-18:1, 2-18:1, 3-16:0), lipid particle (No3), encoded by TGL3.
- 2.2584e-05 prot_Q12043 [cytoplasm] + pmet_r_3292 [lipid particle] → H+ [lipid particle] + palmitate [lipid particle] + diglyceride (1-18:1, 2-18:1) [lipid particle]. TAG lipase (1-18:1, 2-18:1, 3-16:0), lipid particle (No4), encoded by TGL5.

Subsystem: Glycerolipid metabolism